One subsystem of Path2Models BMID000000141103, a genome-scale metabolic model of Tribolium castaneum: 20 reactions and 36 genes.
The model assigns no subsystems; reactions are grouped by the KEGG pathway of their KEGG reaction, so a group may be only a fragment of its pathway. Arrows are two-way because the pipeline did not curate directions.

1. D-glucose-6-phosphate:NADP+ 1-oxidoreductase, EC 1.1.1.49
   H(+) + 6-O-phosphono-D-glucono-1,5-lactone + NADPH <-> NADP(+) + beta-D-glucose 6-phosphate(2-)  (intracellular)
   Genes: Zw

2. 6-phospho-D-gluconate:NADP+ 2-oxidoreductase (decarboxylating), EC 1.1.1.-, 1.1.1.44
   CO(2) + D-ribulose 5-phosphate(2-) + NADPH <-> 6-phosphonatooxy-D-gluconate + NADP(+)  (intracellular)
   Genes: Pgd

3. Isocitrate:NADP+ oxidoreductase (decarboxylating), EC 1.1.1.42
   CO(2) + 2-oxoglutarate + NADPH <-> NADP(+) + isocitrate(3-)  (intracellular)
   Genes: Idh or LOC659013 or LOC661014 or LOC657626 or Idh3a or Idh3b or LOC662903

4. trypanathione:NADP+ oxidoreductase, EC 1.8.1.12
   H(+) + trypanothione disulfide(1+) + NADPH <-> trypanothione(1+) + NADP(+)  (intracellular)
   Genes: LOC657098 or RnrS

5. 2'-deoxyribonucleoside-diphosphate:trypanothione-disulfide 2'-oxidoreductase, EC 1.17.4.1
   H2O + 2'-deoxyribonucleoside diphosphate + trypanothione disulfide(1+) <-> trypanothione(1+) + ribonucleoside diphosphate  (intracellular)
   Genes: LOC657098 or RnrS

6. trypanothione:hydroperoxide oxidoreductase, EC 1.11.1.15
   H2O + trypanothione disulfide(1+) + a primary alcohol <-> trypanothione(1+) + alkyl hydroperoxide  (intracellular)
   Genes: LOC657098 or RnrS

7. 2'-deoxyribonucleoside-diphosphate:tryparedoxin-disulfide 2'-oxidoreductase, EC 1.17.4.1
   H2O + 2'-deoxyribonucleoside diphosphate + Tryparedoxin disulfide <-> ribonucleoside diphosphate + Tryparedoxin  (intracellular)
   Genes: LOC657098 or RnrS

8. S-adenosylmethioninamine:spermidine 3-aminopropyltransferase, EC 2.5.1.16, 2.5.1.22
   H(+) + 5'-S-methyl-5'-thioadenosine + spermine(4+) <-> spermidine(3+) + S-adenosylmethioninaminium  (intracellular)
   Genes: Sms or SpdS

9. S-adenosylmethioninamine:putrescine 3-aminopropyltransferase, EC 2.5.1.16
   H(+) + spermidine(3+) + 5'-S-methyl-5'-thioadenosine <-> putrescine + S-adenosylmethioninaminium  (intracellular)
   Genes: SpdS

10. S-adenosylmethioninamine:cadaverine 3-aminopropyltransferase, EC 2.5.1.16
   H(+) + 5'-S-methyl-5'-thioadenosine + aminopropylcadaverine <-> S-adenosylmethioninaminium + cadaverine  (intracellular)
   Genes: SpdS

11. L-ornithine carboxy-lyase (putrescine-forming), EC 4.1.1.17
   H(+) + L-ornithinium(1+) <-> putrescine + CO(2)  (intracellular)
   Genes: LOC656985

12. (5-Glutamyl)-peptide:amino-acid 5-glutamyltransferase, EC 2.3.2.2
   H2O + R-S-Glutathione <-> H(+) + R-S-Cysteinylglycine + L-glutamate  (intracellular)
   Genes: LOC659110 or LOC663258

13. R04951, EC 3.4.11.1, 3.4.11.2, 3.4.11.23, 3.4.13.-
   H2O + R-S-Cysteinylglycine <-> S-alkyl-L-cysteine + glycine  (intracellular)
   Genes: LOC657312 or Dip-B or LOC661414 or LOC663431

14. gamma-L-glutamyl-L-cysteine:glycine ligase (ADP-forming), EC 6.3.2.3
   H(+) + glutathione + ADP + phosphate <-> glycine + ATP + L-gamma-glutamyl-L-cysteinate(1-)  (intracellular)
   Genes: LOC656444

15. L-glutamate:L-cysteine gamma-ligase (ADP-forming), EC 6.3.2.2
   H(+) + L-gamma-glutamyl-L-cysteinate(1-) + ADP + phosphate <-> ATP + L-cysteine zwitterion + L-glutamate  (intracellular)
   Genes: Gclc or Gclm

16. L-cysteinylglycine dipeptidase, EC 3.4.11.1, 3.4.11.2, 3.4.11.23, 3.4.13.-, 3.4.13.18, 3.4.13.3
   H2O + L-cysteinylglycine <-> glycine + L-cysteine zwitterion  (intracellular)
   Genes: LOC657312 or Dip-B or LOC661414 or LOC663431

17. glutathione gamma-glutamylaminopeptidase, EC 2.3.2.2, 3.4.11.4, 3.4.19.13
   H2O + glutathione <-> L-cysteinylglycine + L-glutamate  (intracellular)
   Genes: LOC659110 or LOC663258

18. glutathione:L-amino-acid 5-glutamyltransferase, EC 2.3.2.2
   H(+) + an L-amino acid + glutathione <-> 5-L-glutamyl amino acid + L-cysteinylglycine  (intracellular)
   Genes: LOC659110 or LOC663258

19. 5-oxo-L-proline amidohydrolase (ATP-hydrolysing), EC 3.5.2.9
   2 H2O + ATP + 5-oxo-L-prolinate <-> H(+) + ADP + L-glutamate + phosphate  (intracellular)
   Genes: LOC658884

20. RX:glutathione R-transferase, EC 2.5.1.18
   hexyl group + R-S-Glutathione <-> glutathione + RX  (intracellular)
   Genes: LOC654964 or LOC655331 or LOC655580 or LOC655580 or LOC655739 or LOC655757 or LOC657036 or GstT3 or LOC659748 or LOC659842 or LOC659909 or LOC663147 or LOC663147 or gfzf

Subsystem: Glutathione metabolism